MapMan bin: Protein modification > phosphorylation > TKL protein kinase superfamily > protein kinase (LRR-XV)
Species: Acer truncatum
Database: MapMan bin assignment (PLAZA 5.0)
Identifier: 18.4.1.15
Parent bin: Protein modification > phosphorylation > TKL protein kinase superfamily

Genes assigned to this bin (4):
Atru.chr7.2052, Atru.chr8.427, Atru.chr6.2706, Atru.chr5.829
